cckar
Organism: Danio rerio

Ligands in cell-cell communication lists:
1. ccka: listed by ConnectomeDB2025; inferred from the human pair; PMID 10400673, 10595537, 11300760, 9006937, 9603948